MapMan bin: Enzyme classification > EC_2 transferases > EC_2.1 transferase transferring one-carbon group
Species: Brassica napus
Database: MapMan bin assignment (PLAZA 5.0)
Identifier: 50.2.1
Parent bin: Enzyme classification > EC_2 transferases

Genes assigned to this bin (149):
- C02p22070
- A05p23230
- C09p47750
- A07p19590
- A08p29070
- C08p10970
- A07p27970
- A07p27960
- C04p19740
- A01p21950
- A01p24120
- C06p40090
- A03p63380
- C08p09880
- C07p26930
- C02p22040
- A03p01640
- C03p80160
- C02p23790
- C07p07010
- A04p17230
- C02p33450
- BNapus_Darmor_BZH_scaffold_232p00010
- C04p29340
- C07p60990
- C02p33440
- C07p61720
- A02p13700
- A03p06320
- C04p19750
- A02p13690
- C03p07290
- A01p19070
- A01p21940
- C05p56580
- A02p14680
- A08p08930
- A06p47350
- A07p15280
- C07p22450
- A05p37860
- A09p15650
- C06p42200
- C04p13660
- C01p27300
- C01p02590
- A06p17190
- C02p34670
- A06p13650
- A07p34340
- A06p17170
- C07p22460
- C04p52050
- A09p57470
- C07p60980
- C03p02000
- C08p20620
- C05p13250
- C09p06160
- A02p21420
- A10p31700
- C08p20610
- C06p50990
- A02p11680
- BNapus_Darmor_BZH_scaffold_273p00060
- C02p22080
- C06p39880
- A07p15260
- A07p34540
- A09p56810
- C03p85130
- C05p56520
- A07p33490
- A07p28360
- C09p34150
- C05p56650
- A09p36990
- C09p72390
- C09p72400
- C08p40550
- A09p29700
- A07p06110
- A02p21380
- A07p27950
- A08p29060
- C01p27310
- C03p80170
- A06p17180
- A07p42980
- C01p07230
- C07p22430
- C06p41980
- C05p19840
- C06p41740
- C03p87690
- A08p16330
- A07p15270
- A10p31710
- C06p31220
- C03p44930
- A08p22150
- A08p22160
- C05p19830
- C06p31800
- C06p17990
- C05p19880
- A09p49290
- A08p19980
- A09p05590
- C01p24000
- A03p63390
- A07p04400
- C06p51620
- A06p11130
- C07p22440
- A06p13730
- C03p85150
- C09p72410
- A03p63320
- C02p17580
- A08p18510
- C07p25490
- A07p17530
- A09p44050
- A01p06570
- C02p22050
- C05p56630
- C05p56550
- C07p26980
- C01p29770
- C02p34800
- A01p02380
- A03p64270
- C03p59830
- A05p23260
- A06p47340
- C09p18870
- A10p31690
- A06p13630
- C08p26180
- A08p08780
- C08p31650
- A07p42420
- C01p22060
- A06p32700
- C05p16170
- A05p10570
- C09p72360
- C06p31200
